Organism: Homo sapiens

Components:
- SORBS3 (Vinexin, UniProt O60504)
- ADORA1 (Adenosine receptor A1, UniProt P30542)

hu.MAP: huMAP3_07114.1
Evidence: machine learning method evidence used in automatic assertion (ECO:0008004)

Complex: Predicted complex ADORA1-SORBS3
Complex Portal accession: CPX-16150